Organism: Vanilla planifolia
Source: MapMan bin assignment (PLAZA 5.0)

Genes assigned to this bin (3):
- HPP92_001418
- HPP92_008217
- HPP92_020221

MapMan bin: External stimuli response > pathogen > effector-triggered immunity (ETI) network > RIN4-RPM1 immune signalling > RPM1-interacting factor (RIN4)
Identifier: 26.9.2.2.2
Parent bin: External stimuli response > pathogen > effector-triggered immunity (ETI) network > RIN4-RPM1 immune signalling
